Type IVB secretion/DNA transfer system in Serratia marcescens sub marcescens Db11

Genome GCF_000513215.1 (Gammaproteobacteria); 1 of 7 orthologous groups present.

- DotG, Type IVB secretion/DNA transfer system protein DotG/IcmE, contains pentapeptide repeats (COG1357): SMDB11_RS06595 (WP_025302545.1, 214 aa), SMDB11_RS11120 (WP_025303282.1, 850 aa), SMDB11_RS11125 (WP_025303283.1, 355 aa)
Not found in this genome: DotC (COG6034), DotD (COG6035), DotE (COG6036), DotF (COG6037), DotH (COG6038), DotN (COG6039)
